One subsystem of 223184.29 (emmamglass/ProbioticsAndWomensHealth), a genome-scale metabolic model of Kocuria marina: 7 reactions and 14 genes.
The model file names no subsystems; reactions are grouped by the subsystem or pathway that their identifiers have in BiGG, VMH, KEGG or MetaCyc, so a group may be only a fragment of its pathway.
Gene identifiers with a prefix, such as kii:KocCE7_02710, appear to be sequence matches in KEGG and can belong to other species.

1. Phosphoadenylyl-Sulfate Reductase (Thioredoxin), EC 1.8.4.8
   3-phosphoadenylylsulfate + trdrd ⇌ Adenosine 3-5-bisphosphate + H+ + Sulfite + trdox  (cytosol)
   Genes: kii:KocCE7_02710

2. Sulfite Reductase (Ferredoxin), EC 1.8.7.1
   6 Reducedferredoxin + 6 H+ + Sulfite ⇌ 6 Oxidizedferredoxin + 3 H2O + H2S  (cytosol)
   Genes: pmx:PERMA_0517 or kii:KocCE7_02705

3. hydrogen-sulfide:flavocytochrome c oxidoreductase, EC 1.8.2.3
   2 Cytochrome c3+ + H2S ⇌ H+ + S + 2 Cytochrome c2+  (cytosol)
   Genes: afq:AFA_06230

4. alkanesulfonate, reduced-FMN:oxygen oxidoreductase, EC 1.14.14.5
   Alkanesulfonate + O2 + FMNH2 ⇌ H2O + FMN + Sulfite + RCHO  (cytosol)
   Genes: krh:KRH_01560 or panc:E2636_16115 or bbt:BBta_4737 or kod:HBK84_11405 or pam:PANA_1376

5. thiosulfate:cyanide sulfurtranserase, EC 2.8.1.1
   HCN + H2S2O3 ⇌ Thiocyanate + H+ + Sulfite  (cytosol)
   Genes: kod:HBK84_11810 or kii:KocCE7_07390 or bri:FDF13_08965

6. Sulfite oxidase, EC 1.8.3.1
   H2O + O2 + Sulfite → H2O2 + Sulfate + H+  (cytosol)
   Genes: kii:KocCE7_05190

7. dimethyl sulfide,NADH:oxygen oxidoreductase, EC 1.14.13.131
   Methyl sulfide + NADH + O2 + H+ → MTTL + H2O + NAD + Formaldehyde  (cytosol)
   Genes: ag:ADU77278

Subsystem: Sulfur metabolism